A KEGG organism pathway
Organism: Shewanella rhizosphaerae (Prokaryotes > Bacteria > other Gammaproteobacteria > Shewanella)
Genes are placed on KEGG's reference pathway by orthology. The organism may not use every step.

Reaction sequence 1 (genes listed for only part of it)
1) D-Glyceraldehyde 3-phosphate + Pyruvate <=> 1-Deoxy-D-xylulose 5-phosphate. Pyruvate + D-Glyceraldehyde 3-phosphate <=> 1-Deoxy-D-xylulose 5-phosphate + CO2 (R05636, EC 2.2.1.7). Catalysed by 1-deoxy-D-xylulose-5-phosphate synthase: dxs (K0I63_14325).
2) 1-Deoxy-D-xylulose 5-phosphate => 2-C-Methyl-D-erythritol 4-phosphate. 2-C-Methyl-D-erythritol 4-phosphate + NADP+ <=> 1-Deoxy-D-xylulose 5-phosphate + NADPH + H+ (R05688, EC 1.1.1.267). Catalysed by 1-deoxy-D-xylulose-5-phosphate reductoisomerase: ispC (K0I63_13605).
3) 2-C-Methyl-D-erythritol 4-phosphate => 4-(Cytidine 5'-diphospho)-2-C-methyl-D-erythritol. 2-C-Methyl-D-erythritol 4-phosphate + CTP <=> 4-(Cytidine 5'-diphospho)-2-C-methyl-D-erythritol + Diphosphate (R05633, EC 2.7.7.60). Catalysed by 2-C-methyl-D-erythritol 4-phosphate cytidylyltransferase: ispD (K0I63_06125).
4) 4-(Cytidine 5'-diphospho)-2-C-methyl-D-erythritol => 2-Phospho-4-(cytidine 5'-diphospho)-2-C-methyl-D-erythritol. 4-(Cytidine 5'-diphospho)-2-C-methyl-D-erythritol + ATP <=> 2-Phospho-4-(cytidine 5'-diphospho)-2-C-methyl-D-erythritol + ADP (R05634, EC 2.7.1.148). Catalysed by 4-diphosphocytidyl-2-C-methyl-D-erythritol kinase: ispE (K0I63_15075).
5) 2-Phospho-4-(cytidine 5'-diphospho)-2-C-methyl-D-erythritol => 2-C-Methyl-D-erythritol 2,4-cyclodiphosphate. 2-Phospho-4-(cytidine 5'-diphospho)-2-C-methyl-D-erythritol <=> 2-C-Methyl-D-erythritol 2,4-cyclodiphosphate + CMP (R05637, EC 4.6.1.12). Catalysed by 2-C-methyl-D-erythritol 2,4-cyclodiphosphate synthase: ispF (K0I63_06130).
6) 2-C-Methyl-D-erythritol 2,4-cyclodiphosphate => 1-Hydroxy-2-methyl-2-butenyl 4-diphosphate. 2-C-Methyl-D-erythritol 2,4-cyclodiphosphate + 2 Reduced ferredoxin <=> 1-Hydroxy-2-methyl-2-butenyl 4-diphosphate + H2O + 2 Oxidized ferredoxin (R08689, EC 1.17.7.1). Catalysed by (E)-4-hydroxy-3-methylbut-2-enyl-diphosphate synthase: ispG (K0I63_06485). Alternatively: 1-Hydroxy-2-methyl-2-butenyl 4-diphosphate + H2O + Oxidized flavodoxin <=> 2-C-Methyl-D-erythritol 2,4-cyclodiphosphate + Reduced flavodoxin (R10859, EC 1.17.7.3). Catalysed by (E)-4-hydroxy-3-methylbut-2-enyl-diphosphate synthase: ispG.
7) 1-Hydroxy-2-methyl-2-butenyl 4-diphosphate => Isopentenyl diphosphate. 1-Hydroxy-2-methyl-2-butenyl 4-diphosphate + 2 Reduced ferredoxin + 2 H+ <=> Isopentenyl diphosphate + 2 Oxidized ferredoxin + H2O (R05884, EC 1.17.7.4). Catalysed by 4-hydroxy-3-methylbut-2-en-1-yl diphosphate reductase: ispH (K0I63_05575).
8) Isopentenyl diphosphate <=> Dimethylallyl diphosphate. Reaction R01123. No gene is listed for this step.

Reaction sequence 2 (genes listed for only part of it)
1) Dimethylallyl diphosphate + Isopentenyl diphosphate => Geranyl diphosphate. Dimethylallyl diphosphate + Isopentenyl diphosphate <=> Diphosphate + Geranyl diphosphate (R01658, EC 2.5.1.1). Catalysed by farnesyl diphosphate synthase: ispA (K0I63_14320).
2) Geranyl diphosphate + Isopentenyl diphosphate => trans,trans-Farnesyl diphosphate. Geranyl diphosphate + Isopentenyl diphosphate <=> Diphosphate + trans,trans-Farnesyl diphosphate (R02003, EC 2.5.1.10). Catalysed by farnesyl diphosphate synthase: ispA.
3) trans,trans-Farnesyl diphosphate + Isopentenyl diphosphate => Geranylgeranyl diphosphate. Reaction R02061. No gene is listed for this step.

Further reactions
- Acetyl-CoA <=> Acetoacetyl-CoA. 2 Acetyl-CoA <=> CoA + Acetoacetyl-CoA (R00238, EC 2.3.1.16, 2.3.1.9). Catalysed by acetyl-CoA C-acetyltransferase: K0I63_08535, K0I63_14790.
- trans-Anhydromevalonate 5-phosphate => Isopentenyl phosphate. trans-Anhydromevalonate 5-phosphate <=> Isopentenyl phosphate + CO2 (R12895, EC 4.1.1.126). Catalysed by flavin prenyltransferase: K0I63_16285.
- 1-Hydroxy-2-methyl-2-butenyl 4-diphosphate => Dimethylallyl diphosphate. Dimethylallyl diphosphate + 2 Oxidized ferredoxin + H2O <=> 1-Hydroxy-2-methyl-2-butenyl 4-diphosphate + 2 Reduced ferredoxin + 2 H+ (R08210, EC 1.17.7.4). Catalysed by 4-hydroxy-3-methylbut-2-en-1-yl diphosphate reductase: ispH.
- trans,trans-Farnesyl diphosphate => di-trans,poly-cis-Undecaprenyl diphosphate. trans,trans-Farnesyl diphosphate + 8 Isopentenyl diphosphate <=> di-trans,poly-cis-Undecaprenyl diphosphate + 8 Diphosphate (R06447, EC 2.5.1.31). Catalysed by undecaprenyl diphosphate synthase: K0I63_13615.
- trans,trans-Farnesyl diphosphate => all-trans-Octaprenyl diphosphate. trans,trans-Farnesyl diphosphate + 5 Isopentenyl diphosphate <=> all-trans-Octaprenyl diphosphate + 5 Diphosphate (R09248, EC 2.5.1.90). Catalysed by octaprenyl-diphosphate synthase: ispB (K0I63_04480).

Compounds on the reference map, across all species
Pyruvate; Acetyl-CoA; D-Glyceraldehyde 3-phosphate; Isopentenyl diphosphate; Dimethylallyl diphosphate; Acetoacetyl-CoA; Geranyl diphosphate; Geranylgeranyl diphosphate; (S)-3-Hydroxy-3-methylglutaryl-CoA; (R)-Mevalonate; trans,trans-Farnesyl diphosphate; (R)-5-Phosphomevalonate; (2E,6E)-Farnesol; (R)-5-Diphosphomevalonate; all-trans-Hexaprenyl diphosphate; cis-1,4-Polyisoprene; 2-trans,6-trans-Farnesal; all-trans-Nonaprenyl diphosphate; all-trans-Octaprenyl diphosphate; all-trans-Heptaprenyl diphosphate; all-trans-Pentaprenyl diphosphate; Protein C-terminal S-farnesyl-L-cysteine; di-trans,poly-cis-Undecaprenyl diphosphate; Protein C-terminal S-farnesyl-L-cysteine methyl ester; Phytyl diphosphate; ditrans,polycis-Polyprenyl diphosphate; Polyprenol; 2-C-Methyl-D-erythritol 4-phosphate; 4-(Cytidine 5'-diphospho)-2-C-methyl-D-erythritol; 2-Phospho-4-(cytidine 5'-diphospho)-2-C-methyl-D-erythritol; 1-Deoxy-D-xylulose 5-phosphate; 2-C-Methyl-D-erythritol 2,4-cyclodiphosphate; 1-Hydroxy-2-methyl-2-butenyl 4-diphosphate; Isoprene; 2-cis,6-trans-Farnesyl diphosphate; all-trans-Decaprenyl diphosphate; trans,octacis-Decaprenyl diphosphate; Farnesylcysteine; 2-cis,6-cis-Farnesyl diphosphate; tritrans,heptacis-Undecaprenyl diphosphate; trans,polycis-Polyprenyl diphosphate; S-Farnesyl protein; trans,trans-Farnesyl phosphate; Isopentenyl phosphate; (R)-Mevalonate 3-phosphate; (R)-Mevalonate 3,5-bisphosphate; trans-Anhydromevalonate 5-phosphate

The pathway described above: Terpenoid backbone biosynthesis - Shewanella rhizosphaerae
KEGG pathway srhs00900
Class: Metabolism > Metabolism of terpenoids and polyketides

Terpenoids, also known as isoprenoids, are a large class of natural products consisting of isoprene (C5) units. There are two biosynthetic pathways, the mevalonate pathway and the non-mevalonate pathway or the MEP/DOXP pathway, for the terpenoid building blocks: isopentenyl diphosphate (IPP) and dimethylallyl diphosphate (DMAPP). The action of prenyltransferases then generates higher-order building blocks: geranyl diphosphate (GPP), farsenyl diphosphate (FPP), and geranylgeranyl diphosphate (GGPP), which are the precursors of monoterpenoids (C10), sesquiterpenoids (C15), and diterpenoids (C20), respectively. Condensation of these building blocks gives rise to the precursors of sterols (C30) and carotenoids (C40). The MEP/DOXP pathway is absent in higher animals and fungi, but in green plants the MEP/DOXP and mevalonate pathways co-exist in separate cellular compartments. The MEP/DOXP pathway, operating in the plastids, is responsible for the formation of essential oil monoterpenes and linalyl acetate, some sesquiterpenes, diterpenes, and carotenoids and phytol. The mevalonate pathway, operating in the cytosol, gives rise to triterpenes, sterols, and most sesquiterpenes.

Related pathways
- Glycolysis / Gluconeogenesis; Ubiquinone and other terpenoid-quinone biosynthesis; Cysteine and methionine metabolism
